# Amino acid metabolism > biosynthesis > shikimate family > phenylalanine and tyrosine

Organism: Cardamine hirsuta
Source: MapMan bin assignment (PLAZA 5.0)

Amino acid metabolism > biosynthesis > shikimate family > phenylalanine and tyrosine > chorismate mutase (3):
CARHR062250, CARHR153860, CARHR202410

Amino acid metabolism > biosynthesis > shikimate family > phenylalanine and tyrosine > prephenate aminotransferase (PPA-AT) (2):
- CARHR113480
- CARHR231470

Amino acid metabolism > biosynthesis > shikimate family > phenylalanine and tyrosine > arogenate dehydrogenase (ADH) (2):
- CARHR016200
- CARHR286880

Amino acid metabolism > biosynthesis > shikimate family > phenylalanine and tyrosine > arogenate dehydratase (ADT) (8):
CARHR008080, CARHR008090, CARHR012130, CARHR038390, CARHR082330, CARHR120520, CARHR151470, CARHR190950

Identifier: 4.1.5.2
Parent bin: Amino acid metabolism > biosynthesis > shikimate family
Child terms with annotated genes: Amino acid metabolism > biosynthesis > shikimate family > phenylalanine and tyrosine > chorismate mutase (3); Amino acid metabolism > biosynthesis > shikimate family > phenylalanine and tyrosine > prephenate aminotransferase (PPA-AT) (2); Amino acid metabolism > biosynthesis > shikimate family > phenylalanine and tyrosine > arogenate dehydrogenase (ADH) (2); Amino acid metabolism > biosynthesis > shikimate family > phenylalanine and tyrosine > arogenate dehydratase (ADT) (8)
